A KEGG organism pathway
Organism: Streptococcus pyogenes MGAS5005 (serotype M1) (Prokaryotes > Bacteria > Bacilli > Streptococcus)
The steps and any description are KEGG's general ones. This genome's genes are matched to them by orthology.

Reactions
- L-Methionine => S-Adenosyl-L-methionine. Orthophosphate + Diphosphate + S-Adenosyl-L-methionine <=> ATP + L-Methionine + H2O (R00177, EC 2.5.1.6). Catalysed by S-adenosylmethionine synthetase: metK1 (M5005_Spy0445), metK2 (M5005_Spy1108).
- 3-Dehydroshikimate => 3,5-Dehydroshikimate. 3-Dehydroshikimate + NADP+ <=> 3,5-Dehydroshikimate + NADPH + H+ (R12885, EC 1.1.1.25). Catalysed by shikimate dehydrogenase: aroE.2 (M5005_Spy0441).

Compounds on the reference map, across all species
S-Adenosyl-L-methionine; Acetyl-CoA; Oxaloacetate; L-Aspartate; L-Methionine; Phosphoenolpyruvate; L-Tryptophan; L-Phenylalanine; L-Tyrosine; Malonyl-CoA; Anthranilate; Agmatine; p-Coumaroyl-CoA; Chorismate; Prephenate; Caffeoyl-CoA; Geranylgeranyl diphosphate; Feruloyl-CoA; trans-Cinnamate; trans,trans-Farnesyl diphosphate; Indole; Shikimate; Coniferyl alcohol; Squalene; Bergaptol; Xanthotoxol; (S)-2,3-Epoxysqualene; 1-O-Galloyl-beta-D-glucose; 3-(2-Hydroxyphenyl)propanoate; Gallate; Scopolin; Bergapten; Scopoletin; trans-2-Hydroxycinnamate; Xanthotoxin; Isopimpinellin; Dihydrocoumarin; 3-Dehydroshikimate; 5-Hydroxyxanthotoxin; Indoleglycerol phosphate; p-Coumaroylagmatine; Pentagalloylglucose; DIMBOA-glucoside; trans-beta-D-Glucosyl-2-hydroxycinnamate; Nicotianamine; (+)-Pinoresinol; cis-2-Hydroxycinnamate; cis-beta-D-Glucosyl-2-hydroxycinnamate; Coumarin; Zeaxanthin; Dronabinol; Cannabidiol; Gramine; Hordatine A; Hordatine B; Crocetin; Crocin; beta-Amyrin; Echinocystic acid; Ginsenoside Rg1; Quillaic acid; Angelicin; Esculetin; Fraxetin; Marmesin; Psoralen; Scoparone; Umbelliferone; Deoxypodophyllotoxin; Dihydroanhydropodorhizol; Lariciresinol; Matairesinol; Cannabidiolic acid; Podophyllotoxin; 3-Hydroxyindolin-2-one; Indolin-2-one; 2'-Deoxymugineic acid; 3''-Deamino-3''-oxonicotianamine; Mugineic acid; 3-Epihydroxymugineic acid; 3-Epihydroxy-2'-deoxymugineic acid; HBOA; DIBOA; DIBOA-glucoside; Picrocrocin; Safranal; Oleanolic acid; trans-Crocetin (beta-D-glucosyl) (beta-D-gentibiosyl) ester; TRIBOA-glucoside; Isoscopoletin; Osthenol; Demethylsuberosin; Secoisolariciresinol; Feruloylagmatine; (+)-Columbianetin; Crocetin dialdehyde; (3S)-3-Hydroxycyclocitral; Dammarenediol-II; beta-D-Glucosyl crocetin; Bis(beta-D-glucosyl) crocetin; beta-D-Gentiobiosyl crocetin; Cannabigerolate; 3,5,7-Trioxododecanoyl-CoA; 2,4-Dihydroxy-6-pentylbenzoate; (-)-Lariciresinol; (-)-Pinoresinol; (+)-Secoisolariciresinol; Ginsenoside Rb1; Protopanaxadiol; Protopanaxatriol; Ginsenoside Rd; Ginsenoside Rg3; Ginsenoside F2; Ginsenoside F1; beta-Citraurin; Bursehernin; (-)-5'-Demethylyatein; Pluviatolide; 6-Hydroxyferuloyl-CoA; 3-(Aminomethyl)indole; (1H-Indol-3-yl)-N-methylmethanamine; Delta9-Tetrahydrocannabinolate; Sideretin; 2,4-Dihydroxycinnamoyl-CoA; Ginsenoside C-K; (20S)-Ginsenoside Rh2; Ginsenoside Rh1; Bergamottin; Epoxybergamottin; 6',7'-Dihydroxybergamottin; 3,5-Dehydroshikimate; 5,8-Dihydroxypsoralen; 8-Hydroxybergapten; 6,7,8-Trihydroxycoumarin; Quillaic acid 3-O-beta-D-glucuronide; Quillaic acid 3-O-beta-D-galactosyl-1,2-beta-D-glucuronide; Quillaic acid 3-O-beta-D-xylosyl-1,3-(beta-D-galactosyl-1,2)-beta-D-glucuronide; Quillaic acid 3-O-alpha-L-rhamnosyl-1,3-(beta-D-galactosyl-1,2)-beta-D-glucuronide; Quillaic acid 3-O-beta-D-xylosyl-1,3-(beta-D-galactosyl-1,2)-beta-D-glucuronide-28-O-beta-D-fucoside; Quillaic acid 3-O-alpha-L-rhamnosyl-1,3-(beta-D-galactosyl-1,2)-beta-D-glucuronide-28-O-beta-D-fucoside; Quillaic acid 3-O-beta-D-xylosyl-1,3-(beta-D-galactosyl-1,2)-beta-D-glucuronide-28-O-alpha-L-rhamnosyl-1,2-beta-D-fucoside; Quillaic acid 3-O-alpha-L-rhamnosyl-1,3-(beta-D-galactosyl-1,2)-beta-D-glucuronide-28-O-alpha-L-rhamnosyl-1,2-beta-D-fucoside; Quillaic acid 3-O-beta-D-xylosyl-1,3-(beta-D-galactosyl-1,2)-beta-D-glucuronide-28-O-beta-D-xylosyl-1,4-alpha-L-rhamnosyl-1,2-beta-D-fucoside; Quillaic acid 3-O-alpha-L-rhamnosyl-1,3-(beta-D-galactosyl-1,2)-beta-D-glucuronide-28-O-beta-D-xylosyl-1,4-alpha-L-rhamnosyl-1,2-beta-D-fucoside; Quillaic acid 3-O-beta-D-xylosyl-1,3-(beta-D-galactosyl-1,2)-beta-D-glucuronide-28-O-beta-D-xylosyl-1,3-beta-D-xylosyl-1,4-alpha-L-rhamnosyl-1,2-beta-D-fucoside; Quillaic acid 3-O-alpha-L-rhamnosyl-1,3-(beta-D-galactosyl-1,2)-beta-D-glucuronide-28-O-beta-D-xylosyl-1,3-beta-D-xylosyl-1,4-alpha-L-rhamnosyl-1,2-beta-D-fucoside; Quillaic acid 3-O-beta-D-xylosyl-1,3-(beta-D-galactosyl-1,2)-beta-D-glucuronide-28-O-beta-D-apiosyl-1,3-beta-D-xylosyl-1,4-alpha-L-rhamnosyl-1,2-beta-D-fucoside; Quillaic acid 3-O-alpha-L-rhamnosyl-1,3-(beta-D-galactosyl-1,2)-beta-D-glucuronide-28-O-beta-D-apiosyl-1,3-beta-D-xylosyl-1,4-alpha-L-rhamnosyl-1,2-beta-D-fucoside; Quillaic acid 3-O-beta-D-xylosyl-1,3-(beta-D-galactosyl-1,2)-beta-D-glucuronide 28-O-beta-D-apiosyl-1,3-beta-D-xylosyl-1,4-(beta-D-glucosyl-1,3)-alpha-L-rhamnosyl-1,2-(alpha-L-rhamnosyl-1,3)-4-O-acetyl-beta-D-fucoside

Name of this pathway: Biosynthesis of various plant secondary metabolites - Streptococcus pyogenes MGAS5005 (serotype M1)
KEGG pathway spz00999
Class: Metabolism > Biosynthesis of other secondary metabolites

Related pathways
- Glycolysis / Gluconeogenesis; Citrate cycle (TCA cycle); Cysteine and methionine metabolism; Phenylalanine, tyrosine and tryptophan biosynthesis; Terpenoid backbone biosynthesis
